Target: Tmed2
Organism: Mus musculus (translated from human by orthology)
Identifier: Q9R0Q3
Protein name: Transmembrane emp24 domain-containing protein 2

Regulation collected from pathway and interaction resources:
1. Binding partners, no direction known: F2rl1 [HINT, IntAct; PMID 17693410, 21219331]; Gorasp1 [HPRD, Lit-BM-17; PMID 11739402]; Gorasp2 [HINT, HPRD, Lit-BM-17; PMID 11739402, 33961781, 35271311]; Tmed10 [HINT, HPRD, IntAct, SPIKE; PMID 10214941, 10359607, 11703931, 12237308, 16641999, 18287528, 20427317, 33961781, 35271311, 17145710]